A KEGG organism pathway
Organism: Physeter macrocephalus (sperm whale) (Eukaryotes > Animals > Mammals > Artiodactyla)
The steps and any description are KEGG's general ones. This genome's genes are matched to them by orthology.

[Interactions and regulation (reference wiring, genes placed by orthology)]
  D-Fructose activates PIK3R3 group (PIK3R3, PIK3R1, PIK3R2, PIK3CB, PIK3CD, PIK3CA).
  PIK3R3 group activates Phosphatidylinositol-3,4,5-trisphosphate.
  Phosphatidylinositol-3,4,5-trisphosphate activates AKT3/AKT1/102990087 [AKT].
  AKT3/AKT1/102990087 [AKT] indirectly activates SLC2A5.
  PLCB3 group (PLCB3, PLCB1, PLCB2, PLCB4) activates Diacylglycerol.
  Diacylglycerol activates PRKCB.
  PRKCB indirectly activates SLC2A2.

[Genes]
  102983293: hexokinase-1 [K00844; EC 2.7.1.1]
  102983383: hexokinase-2 isoform X3 [K00844; EC 2.7.1.1]
  HKDC1 (102983587): hexokinase HKDC1 isoform X11 [K00844; EC 2.7.1.1]
  HK3 (102986420): hexokinase-3 [K00844; EC 2.7.1.1]
  114484525: hexokinase-1-like [K00844; EC 2.7.1.1]
  PIK3CB (102977108): phosphatidylinositol 4,5-bisphosphate 3-kinase catalytic subunit beta isoform [K00922; EC 2.7.1.153]
  PIK3CD (102978952): phosphatidylinositol 4,5-bisphosphate 3-kinase catalytic subunit delta isoform [K00922; EC 2.7.1.153]
  PIK3CA (102986098): phosphatidylinositol 4,5-bisphosphate 3-kinase catalytic subunit alpha isoform [K00922; EC 2.7.1.153]
  G6PC3 (102976416): glucose-6-phosphatase 3 isoform X1 [K01084; EC 3.1.3.9]
  G6PC1 (102990138): glucose-6-phosphatase catalytic subunit 1 [K01084; EC 3.1.3.9]
  G6PC2 (102996909): glucose-6-phosphatase 2 isoform X1 [K01084; EC 3.1.3.9]
  102984370: pancreatic alpha-amylase isoform X1 [K01176; EC 3.2.1.1]
  SI (102981017): sucrase-isomaltase, intestinal [K01203; EC 3.2.1.48, 3.2.1.10]
  LCT (102988992): lactase/phlorizin hydrolase isoform X2 [K01229; EC 3.2.1.108, 3.2.1.62]
  FXYD2 (102974454): sodium/potassium-transporting ATPase subunit gamma [K01538]
  102981487: sodium/potassium-transporting ATPase subunit alpha-2 isoform X2 [K01539; EC 7.2.2.13]
  102982135: LOW QUALITY PROTEIN: sodium/potassium-transporting ATPase subunit alpha-4 [K01539; EC 7.2.2.13]
  ATP1A1 (102983659): sodium/potassium-transporting ATPase subunit alpha-1 isoform X1 [K01539; EC 7.2.2.13]
  ATP1A3 (102985775): sodium/potassium-transporting ATPase subunit alpha-3 [K01539; EC 7.2.2.13]
  ATP1B3 (102981290): sodium/potassium-transporting ATPase subunit beta-3 [K01540]
  ATP1B2 (102985944): sodium/potassium-transporting ATPase subunit beta-2 [K01540]
  ATP1B1 (102988537): sodium/potassium-transporting ATPase subunit beta-1 isoform X1 [K01540]
  ATP1B4 (102988723): protein ATP1B4 isoform X1 [K01540]
  PIK3R3 (102975555): phosphatidylinositol 3-kinase regulatory subunit gamma [K02649]
  PIK3R1 (102991192): phosphatidylinositol 3-kinase regulatory subunit alpha isoform X2 [K02649]
  PIK3R2 (102991779): phosphatidylinositol 3-kinase regulatory subunit beta [K02649]
  AKT3 (102976971): RAC-gamma serine/threonine-protein kinase isoform X3 [K04456; EC 2.7.11.1]
  AKT1 (102981524): RAC-alpha serine/threonine-protein kinase isoform X1 [K04456; EC 2.7.11.1]
  102990087: RAC-beta serine/threonine-protein kinase [K04456; EC 2.7.11.1]
  TAS1R2 (102983125): taste receptor type 1 member 2 [K04625]
  TAS1R3 (102989736): taste receptor type 1 member 3 [K04626]
  CACNA1D (102976068): voltage-dependent L-type calcium channel subunit alpha-1D isoform X1 [K04851]
  PLCB3 (102974165): 1-phosphatidylinositol 4,5-bisphosphate phosphodiesterase beta-3 [K05858; EC 3.1.4.11]
  PLCB1 (102983015): 1-phosphatidylinositol 4,5-bisphosphate phosphodiesterase beta-1 isoform X1 [K05858; EC 3.1.4.11]
  PLCB2 (102985636): 1-phosphatidylinositol 4,5-bisphosphate phosphodiesterase beta-2 [K05858; EC 3.1.4.11]
  PLCB4 (102995357): 1-phosphatidylinositol 4,5-bisphosphate phosphodiesterase beta-4 isoform X2 [K05858; EC 3.1.4.11]
  SLC2A2 (102984344): solute carrier family 2, facilitated glucose transporter member 2 isoform X1 [K07593]
  SLC2A5 (102980475): solute carrier family 2, facilitated glucose transporter member 5 isoform X13 [K08143]
  SLC37A4 (102989252): glucose-6-phosphate exchanger SLC37A4 [K08171]
  MGAM (102982741): maltase-glucoamylase [K12047; EC 3.2.1.20, 3.2.1.3]
  102976977: LOW QUALITY PROTEIN: sodium/glucose cotransporter 1-like [K14158]
  SLC5A1 (102995914): sodium/glucose cotransporter 1 [K14158]
  PRKCB (102974383): protein kinase C beta type [K19662; EC 2.7.11.13]

This pathway is Carbohydrate digestion and absorption - Physeter macrocephalus (sperm whale).
KEGG pathway pcad04973
Class: Organismal Systems > Digestive system
